A KEGG organism pathway
Organism: Mycteria americana (wood stork) (Eukaryotes > Animals > Birds > other Neoaves)
Projected from a reference pathway through KEGG orthologs, so not all of it need apply to this organism.
Only part of this genome's gene assignments is listed here.

Reaction sequence 1:
Step 1: Lactosylceramide => Globotriaosylceramide. UDP-D-galactose + Lactosylceramide <=> UDP + Globotriaosylceramide (R05960, EC 2.4.1.228). Catalysed by lactosylceramide 4-alpha-galactosyltransferase: 142412199.
Step 2: Globotriaosylceramide => Globoside. UDP-N-acetyl-D-galactosamine + Globotriaosylceramide <=> UDP + Globoside (R05962, EC 2.4.1.79). Catalysed by galactosylgalactosylglucosylceramide beta-D-acetylgalactosaminyltransferase: B3GALNT1 (142412996).

Further reactions:
  iGb3-Cer => iGb4-Cer. UDP-N-acetyl-D-galactosamine + iGb3-Cer <=> UDP + iGb4-Cer (R11321, EC 2.4.1.79). Catalysed by galactosylgalactosylglucosylceramide beta-D-acetylgalactosaminyltransferase: B3GALNT1.
  iGb4-Cer => (Gal)2 (GalNAc)2 (Glc)1 (Cer)1. UDP-N-acetyl-D-galactosamine + iGb4-Cer <=> UDP + G02977 (R11322, EC 2.4.1.88). Catalysed by globoside alpha-N-acetylgalactosaminyltransferase: 142418239.
  Globotriaosylceramide => Lactosylceramide. H2O + Globotriaosylceramide <=> D-Galactose + Lactosylceramide (R05961, EC 3.2.1.22). Catalysed by alpha-galactosidase: GLA (142415133).
  Globoside => Globotriaosylceramide. H2O + Globoside <=> N-Acetyl-D-galactosamine + Globotriaosylceramide (R05963, EC 3.2.1.52). Catalysed by hexosaminidase: HEXB (142402732), HEXA (142411541).
  Globoside => Galactosylgloboside. UDP-D-galactose + Globoside <=> UDP + Galactosylgloboside (R05964, EC 2.4.1.-). Catalysed by beta-1,3-galactosyltransferase 5: B3GALT5 (142417790).
  (Gal)4 (GalNAc)1 (Glc)1 (GlcNAc)1 (Cer)1 => (Gal)4 (GalNAc)1 (Glc)1 (GlcNAc)1 (LFuc)1 (Cer)1. GDP-L-fucose + G00103 <=> GDP + G00104 (R05904, EC 2.4.1.152). Catalysed by 4-galactosyl-N-acetylglucosaminide 3-alpha-L-fucosyltransferase: FUT9 (142407682).
  Galactosylgloboside => Monosialylgalactosylgloboside. CMP-N-acetylneuraminate + Galactosylgloboside <=> CMP + Monosialylgalactosylgloboside (R05967, EC 2.4.3.2). Catalysed by beta-galactoside alpha-2,3-sialyltransferase (sialyltransferase 4A): ST3GAL1 (142406426); beta-galactoside alpha-2,3-sialyltransferase (sialyltransferase 4B): ST3GAL2 (142413851).
  Monosialylgalactosylgloboside => V3(NeuAc)2-Gb5Cer. Monosialylgalactosylgloboside + CMP-N-acetylneuraminate <=> V3(NeuAc)2-Gb5Cer + CMP (R13175, EC 2.4.3.8). Catalysed by alpha-N-acetylneuraminate alpha-2,8-sialyltransferase (sialyltransferase 8A): ST8SIA1 (142411871).
  Globoside => Forssman antigen. UDP-N-acetyl-D-galactosamine + Globoside <=> UDP + Forssman antigen (R05965, EC 2.4.1.88). Catalysed by globoside alpha-N-acetylgalactosaminyltransferase: 142418239.
  Forssman antigen => Globoside. H2O + Forssman antigen <=> N-Acetyl-D-galactosamine + Globoside (R05966, EC 3.2.1.49). Catalysed by alpha-N-acetylgalactosaminidase: NAGA (142408765).
  Globoside => IV4-alpha-Gal-Gb4Cer. UDP-D-galactose + Globoside <=> UDP + IV4-alpha-Gal-Gb4Cer (R11376, EC 2.4.1.228). Catalysed by lactosylceramide 4-alpha-galactosyltransferase: 142412199.
  IV4-alpha-Gal-Gb4Cer => NORint. UDP-N-acetyl-D-galactosamine + IV4-alpha-Gal-Gb4Cer <=> UDP + NORint (R11379, EC 2.4.1.79). Catalysed by galactosylgalactosylglucosylceramide beta-D-acetylgalactosaminyltransferase: B3GALNT1.
  NORint => NOR2 antigen. UDP-D-galactose + NORint <=> UDP + NOR2 antigen (R11377, EC 2.4.1.228). Catalysed by lactosylceramide 4-alpha-galactosyltransferase: 142412199.

The pathway described above: Glycosphingolipid biosynthesis - globo and isoglobo series - Mycteria americana (wood stork)
KEGG pathway mame00603
Class: Metabolism > Glycan biosynthesis and metabolism

Modules complete in this genome:
  Glycosphingolipid biosynthesis, globo-series, LacCer => Gb4Cer (M00068)
